Pathway: gefitinib pharmacodynamics pathway
Species: Chlorocebus sabaeus
Database: Rat Genome Database Pathway Ontology annotations
Description: The pathway of gefitinib-target interactions and of the biochemical or physiological responses to drug. Gefitinib is the first selective inhibitor of EGFR whose mutations within the tyrosine kinase domain have been associated with hyperactive epidermal growth factor signaling in non-small cell lung cancers. Genetic variations can cause differences in the response of the organism to the drug.
Identifier: PW:0000871
Parent terms: is a gefitinib drug pathway
Evidence codes: ISO sequence orthology

Genes annotated directly (1):
- EGFR (epidermal growth factor receptor): ISO from SMPDB; ISO PMID:19733976
